A KEGG organism pathway
Organism: Adhaeretor mobilis (Prokaryotes > Bacteria > Planctomycetota > Adhaeretor)
Genes are placed on KEGG's reference pathway by orthology. The organism may not use every step.

[Reactions]
- D-Glutamine => D-Glutamate. D-Glutamine + H2O <=> D-Glutamate + Ammonia (R01579, EC 3.5.1.2). Catalysed by phosphoribosylformylglycinamidine synthase subunit PurQ / glutaminase: purQ (HG15A2_16290).
- D-Glutamate => N-Acetyl-D-glutamate. D-Glutamate + Acetyl-CoA <=> N-Acetyl-D-glutamate + CoA (R13096, EC 2.3.1.-). Catalysed by D-glutamate N-acetyltransferase: HG15A2_15310.
- N-Acetyl-D-glutamate <=> N-Acetyl-L-glutamate (R13097, EC 5.1.1.25). Catalysed by L-Ala-D/L-Glu epimerase / N-acetyl-D-glutamate racemase: HG15A2_15300.
- LL-2,6-Diaminoheptanedioate <=> meso-2,6-Diaminoheptanedioate (R02735, EC 5.1.1.7). Catalysed by diaminopimelate epimerase: dapF (HG15A2_15240).
- meso-2,6-Diaminoheptanedioate => L-Lysine. meso-2,6-Diaminoheptanedioate <=> L-Lysine + CO2 (R00451, EC 4.1.1.20). Catalysed by diaminopimelate decarboxylase: lysA_1 (HG15A2_27830), lysA_2 (HG15A2_36260).

[Compounds on the reference map, across all species]
Pyruvate; L-Glutamate; 2-Oxoglutarate; Oxaloacetate; Glycine; L-Alanine; L-Lysine; L-Aspartate; L-Arginine; L-Glutamine; L-Serine; L-Methionine; L-Ornithine; L-Phenylalanine; Acetaldehyde; L-Cysteine; D-Alanine; Putrescine; L-Histidine; L-Proline; Phenylpyruvate; L-Threonine; D-Glutamate; D-Aspartate; 5-Aminopentanoate; 2,5-Dioxopentanoate; D-Ornithine; N-Acetyl-L-glutamate; LL-2,6-Diaminoheptanedioate; meso-2,6-Diaminoheptanedioate; UDP-N-acetylmuramoyl-L-alanyl-D-glutamate; D-Lysine; D-Serine; D-Proline; D-Arginine; D-Cysteine; D-Glutamine; D-Threonine; D-Methionine; D-Alanyl-D-alanine; 5-Amino-2-oxopentanoic acid; Hydroxyproline; 4-Methylthio-2-oxobutanoic acid; Bacitracin; Cadaverine; D-Lombricine; 5-Oxo-D-proline; D-Phenylalanine; N-Phospho-D-lombricine; 6-Amino-2-oxohexanoate; 2-Amino-4-oxopentanoic acid; cis-4-Hydroxy-D-proline; 1-Pyrroline-2-carboxylate; 5-Guanidino-2-oxopentanoate; 5-D-Glutamyl-D-glutamyl-peptide; (2R,4S)-2,4-Diaminopentanoate; O-D-Alanyl-poly(ribitol phosphate); 1-Pyrroline-4-hydroxy-2-carboxylate; D-Alanyl-alanyl-poly(glycerolphosphate); (2R,5S)-2,5-Diaminohexanoate; N-Acetyl-D-phenylalanine; 2-Amino-5-oxohexanoate; Linatine; 2-Oxo-4-hydroxy-5-aminovalerate; Pyrrole-2-carboxylate; D-Histidine; Staphylopine; (2S)-2-Amino-4-{[(1R)-1-carboxy-2-(1H-imidazol-4-yl)ethyl]amino}butanoate; N-Acetyl-D-glutamate

The pathway described above: D-Amino acid metabolism - Adhaeretor mobilis
KEGG pathway amob00470
Class: Metabolism > Metabolism of other amino acids

[Related pathways]
- Glycolysis / Gluconeogenesis; Citrate cycle (TCA cycle); Alanine, aspartate and glutamate metabolism; Glycine, serine and threonine metabolism; Cysteine and methionine metabolism; Lysine biosynthesis; Lysine degradation; Arginine and proline metabolism; Histidine metabolism; Phenylalanine metabolism; Peptidoglycan biosynthesis; Pyruvate metabolism
